Ribosome 50S subunit in Chordicoccus furentiruminis MP1D12

Genome GCF_019355395.1 (Clostridia); 32 of 33 orthologous groups present.

- RplA, Ribosomal protein L1 (COG0081): G4C92_RS03920 (WP_274941294.1, 230 aa)
- RplB, Ribosomal protein L2 (COG0090): G4C92_RS04810 (WP_274941452.1, 285 aa)
- RplC, Ribosomal protein L3 (COG0087): G4C92_RS04825 (WP_274941455.1, 211 aa)
- RplD, Ribosomal protein L4 (COG0088): G4C92_RS04820 (WP_274941454.1, 206 aa)
- RplE, Ribosomal protein L5 (COG0094): G4C92_RS04765 (WP_274941443.1, 179 aa)
- RplF, Ribosomal protein L6P/L9E (COG0097): G4C92_RS04750 (WP_274941440.1, 179 aa)
- RplI, Ribosomal protein L9 (COG0359): G4C92_RS04450 (WP_274941390.1, 148 aa)
- RplJ, Ribosomal protein L10 (COG0244): G4C92_RS03915 (WP_274941293.1, 171 aa)
- RplK, Ribosomal protein L11 (COG0080): G4C92_RS03925 (WP_274941295.1, 141 aa)
- RplL, Ribosomal protein L7/L12 (COG0222): G4C92_RS03910 (WP_274941292.1, 126 aa)
- RplM, Ribosomal protein L13 (COG0102): G4C92_RS01490 (WP_274940867.1, 142 aa)
- RplN, Ribosomal protein L14 (COG0093): G4C92_RS04775 (WP_274941445.1, 122 aa)
- RplO, Ribosomal protein L15 (COG0200): G4C92_RS04730 (WP_274941436.1, 146 aa)
- RplP, Ribosomal protein L16/L10AE (COG0197): G4C92_RS04790 (WP_274941448.1, 160 aa)
- RplQ, Ribosomal protein L17 (COG0203): G4C92_RS04680 (WP_274941429.1, 178 aa)
- RplR, Ribosomal protein L18 (COG0256): G4C92_RS04745 (WP_274941439.1, 122 aa)
- RplS, Ribosomal protein L19 (COG0335): G4C92_RS00080 (WP_274940603.1, 115 aa)
- RplT, Ribosomal protein L20 (COG0292): G4C92_RS01085 (WP_274940788.1, 118 aa)
- RplU, Ribosomal protein L21 (COG0261): G4C92_RS00475 (WP_274940675.1, 101 aa)
- RplV, Ribosomal protein L22 (COG0091): G4C92_RS04800 (WP_274941450.1, 129 aa)
- RplW, Ribosomal protein L23 (COG0089): G4C92_RS04815 (WP_274941453.1, 99 aa)
- RplX, Ribosomal protein L24 (COG0198): G4C92_RS04770 (WP_274941444.1, 103 aa)
- RpmA, Ribosomal protein L27 (COG0211): G4C92_RS00465 (WP_274940673.1, 97 aa)
- RpmB, Ribosomal protein L28 (COG0227): G4C92_RS00585 (WP_274940697.1, 61 aa)
- RpmC, Ribosomal protein L29 (COG0255): G4C92_RS04785 (WP_274941447.1, 70 aa)
- RpmD, Ribosomal protein L30/L7E (COG1841): G4C92_RS04735 (WP_274941437.1, 62 aa)
- RpmE, Ribosomal protein L31 (COG0254): G4C92_RS11885 (WP_274940049.1, 70 aa)
- RpmF, Ribosomal protein L32 (COG0333): G4C92_RS14760 (WP_274942028.1, 61 aa)
- RpmG, Ribosomal protein L33 (COG0267): G4C92_RS03940 (WP_274941298.1, 49 aa)
- RpmH, Ribosomal protein L34 (COG0230): G4C92_RS07490 (WP_274941923.1, 46 aa)
- RpmI, Ribosomal protein L35 (COG0291): G4C92_RS01090 (WP_274940789.1, 65 aa)
- RpmJ, Ribosomal protein L36 (COG0257): G4C92_RS04705 (WP_004604068.1, 37 aa)
Not found in this genome: RplY (COG1825)
